EMBL GEMs Prevotella falsenii DSM 22864 JCM 15124: Inorganic Ion Transport and Metabolism
Organism: Prevotella falsenii DSM 22864 JCM 15124
20 reactions and 7 genes.
The model file names no subsystems; reactions are grouped by the subsystem or pathway that their identifiers have in BiGG, VMH, KEGG or MetaCyc, so a group may be only a fragment of its pathway.

1. Calcium / sodium antiporter (1:1) (CAt6pp)
   Calcium [cytosol] + Sodium [periplasm] <-> Sodium [cytosol] + Calcium [periplasm]
   Genes: WP_024999351.1

2. Cadmium (+2) transport in via permease (no H+) (CD2tpp)
   Cadmium [periplasm] -> Cadmium [cytosol]

3. Chloride transport out via proton antiport (2:1) (periplasm) (CLt3_2pp)
   H+ [cytosol] + 2 Chloride [periplasm] -> 2 Chloride [cytosol] + H+ [periplasm]
   Genes: WP_024997976.1

4. Cobalt transport in via permease (no H+) (COBALT2tpp)
   Co2+ [periplasm] -> Co2+ [cytosol]

5. Copper transport in via permease (no H+) (CU2tpp)
   Cu2+ [periplasm] -> Cu2+ [cytosol]

6. Iron (II) transport via ABC system (periplasm) (FE2abcpp)
   ATP [cytosol] + H2O [cytosol] + Fe2+ [periplasm] -> ADP [cytosol] + Fe2+ [cytosol] + H+ [cytosol] + Phosphate [cytosol]
   Genes: WP_024998685.1 or WP_024998939.1

7. Iron (III) transport via ABC system (periplasm to cytoplasm) (FE3abcpp), EC 3.6.3.30
   ATP [cytosol] + H2O [cytosol] + Fe3+ [periplasm] -> ADP [cytosol] + Fe3+ [cytosol] + H+ [cytosol] + Phosphate [cytosol]

8. Fe-enterobactin transport via ABC system (periplasm) (FEENTERabcpp), EC 3.6.3.34
   ATP [cytosol] + H2O [cytosol] + Fe-enterobactin [periplasm] -> ADP [cytosol] + Fe-enterobactin [cytosol] + H+ [cytosol] + Phosphate [cytosol]

9. Fe-enterobactin reduction (Fe(III)-unloading) (FEENTERR1)
   FADH2 + 2 Fe-enterobactin -> 2 Enterochelin + FAD + 2 Fe2+ + 2 H+  (cytosol)

10. Enterochelin transport (secretion periplasm) (FEENTERtex)
   Enterochelin [periplasm] + H+ [periplasm] -> H+ [cytosol] + Enterochelin [extracellular space]

11. Potassium transport in via proton symport (periplasm) (Kt2pp)
   H+ [periplasm] + Potassium [periplasm] -> H+ [cytosol] + Potassium [cytosol]
   Genes: WP_024999469.1 or (WP_024999469.1 and WP_024999471.1)

12. Manganese transport in via permease (no H+) (MN2tpp)
   Mn2+ [periplasm] -> Mn2+ [cytosol]

13. Ammonia reversible transport (periplasm) (NH4tpp)
   Ammonium [periplasm] <-> Ammonium [cytosol]
   Genes: none (spontaneous)

14. Nitrate transport in via nitrite antiport (periplasm) (NO3t7pp)
   Nitrite [cytosol] + Nitrate [periplasm] -> Nitrate [cytosol] + Nitrite [periplasm]

15. Salmochelin S4 Fe III transport via ABC system periplasm (SALCHS4FEabcpp)
   ATP [cytosol] + H2O [cytosol] + Salmochelin-S4-Fe-III [periplasm] -> ADP [cytosol] + H+ [cytosol] + Phosphate [cytosol] + Salmochelin-S4-Fe-III [cytosol]

16. Salmochelin S4 Fe III reduction Fe III unloading (SALCHS4FER1)
   FADH2 + 2 Salmochelin-S4-Fe-III -> FAD + 2 Fe2+ + 2 H+ + 2 Salmochelin-S4  (cytosol)

17. Salmochelin S4 transport secretion periplasm (SALCHS4tex)
   H+ [periplasm] + Salmochelin-S4 [periplasm] -> H+ [cytosol] + Salmochelin-S4 [extracellular space]

18. Sulfate transport in via proton symport (periplasm to cytoplasm) (SO4t2pp)
   H+ [periplasm] + Sulfate [periplasm] -> H+ [cytosol] + Sulfate [cytosol]

19. Zinc (Zn+2) ABC transporter, efflux (periplasm) (ZN2abcpp), EC 3.6.3.5
   ATP [cytosol] + H2O [cytosol] + Zinc [cytosol] -> ADP [cytosol] + H+ [cytosol] + Phosphate [cytosol] + Zinc [periplasm]
   Genes: WP_024999431.1

20. Zinc transport in via permease (no H+) (ZN2tpp)
   Zinc [periplasm] -> Zinc [cytosol]

Genes: WP_024999351.1, WP_024997976.1, WP_024998685.1, WP_024998939.1, WP_024999469.1, WP_024999471.1, WP_024999431.1